UDP-N-acetyl-alpha-D-glucosamine biosynthesis in Phascolarctos cinereus

Class: Nucleotide-sugar biosynthesis. Proteins placed by automatic annotation (unreviewed entries).

Sub-pathway: N-acetyl-alpha-D-glucosamine 1-phosphate from alpha-D-glucosamine 6-phosphate (route I)
Step 1 of 2: glucosamine-phosphate N-acetyltransferase (EC 2.3.1.4). Genes: GNPNAT1 (A0A6P5J889)
  D-glucosamine 6-phosphate + acetyl-CoA = N-acetyl-D-glucosamine 6-phosphate + CoA + H(+) [RHEA:10292]
Step 2 of 2: phosphoacetylglucosamine mutase (EC 5.4.2.3). Genes: PGM3 (A0A6P5J3N4)
  N-acetyl-alpha-D-glucosamine 1-phosphate = N-acetyl-D-glucosamine 6-phosphate [RHEA:23804]

Sub-pathway: alpha-D-glucosamine 6-phosphate from D-fructose 6-phosphate
Step 1 of 1: glucosamine-6-phosphate deaminase (EC 3.5.99.6). Genes: GNPDA2 (A0A6P5KLB0), GNPDA1 (A0A6P5LQT3)
  alpha-D-glucosamine 6-phosphate + H2O = beta-D-fructose 6-phosphate + NH4(+) [RHEA:12172]
Step 1 of 1: glutamine--fructose-6-phosphate transaminase (isomerizing) (EC 2.6.1.16). Genes: GFPT1 (A0A6P5K6U9), GFPT2 (A0A6P5L894)
  D-fructose 6-phosphate + L-glutamine = D-glucosamine 6-phosphate + L-glutamate [RHEA:13237]
